Organism: Populus trichocarpa. Proteins placed by automatic annotation (unreviewed entries).

Other members. Genes: POPTR_001G015400 (B9GMA4), POPTR_001G015300 (B9GMA5), POPTR_003G067600 (B9GVZ8), POPTR_008G151500 (B9HJW6), POPTR_005G032700 (U5GDL0), POPTR_001G167700 (U5GTE9), POPTR_001G015600 (U7DXS6), POPTR_017G046200 (A0A2K1X394), POPTR_013G022500v4 (A0A2K1XZR1), POPTR_013G022600v4 (A0A2K1XZT9), POPTR_010G057100 (A0A2K1YPI9), POPTR_010G089500 (A0A2K1YR57), POPTR_009G022400 (A0A2K1Z1H6), POPTR_008G175301v4 (A0A2K1ZJ37), POPTR_005G032600 (A0A2K2AAY4), POPTR_005G032400 (A0A2K2AB02), POPTR_001G015500 (A0A2K2BQT8)

Pathway: oxylipin biosynthesis (lipid metabolism) in Populus trichocarpa.
